RNA processing > pre-mRNA splicing > spliceosome-associated non-snRNP MOS4-associated complex (MAC) > core components > component MOS4
Oryza sativa Kitaake, MapMan bin assignment (PLAZA 5.0)

Identifier: 16.2.5.1.1
Parent bin: RNA processing > pre-mRNA splicing > spliceosome-associated non-snRNP MOS4-associated complex (MAC) > core components

Genes assigned to this bin (1):
- OsKitaake01g117700
